Organism: Solanum lycopersicum
Source: MapMan bin assignment (MapMan store resource 539)

Magnesium-chelatase complex (4):
LOC101244176, LOC101248868, LOC101252496, LOC101255435

Mg-protoporphyrin IX O-methyltransferase (1):
LOC101267302

Mg-protoporphyrin IX monomethylester cyclase complex (2):
LOC101257518, Solyc06g007760

Protochlorophyllide oxidoreductase (POR) activities (5):
POR2 LOC101267977 LOC101248079 LOC101249520 POR

Synthase (1):
- LOC101246752 (chlorophyll synthase, chloroplastic)

Chlorophyllide a oxygenase (2):
LOC101244441, LOC101261422

Divinyl chlorophyllide-a 8-vinyl-reductase (1):
- Solyc01g067290

De novo phytyl-diphosphate (2):
LOC101262299 LOC101266160

MapMan bin: Coenzyme metabolism > chlorophyll metabolism > chlorophyll biosynthesis
Identifier: 7.13.1
Parent bin: Coenzyme metabolism > chlorophyll metabolism
Child terms with annotated genes: Coenzyme metabolism > chlorophyll metabolism > chlorophyll biosynthesis > magnesium-chelatase complex (4); Coenzyme metabolism > chlorophyll metabolism > chlorophyll biosynthesis > Mg-protoporphyrin IX O-methyltransferase (CHLM) (1); Coenzyme metabolism > chlorophyll metabolism > chlorophyll biosynthesis > Mg-protoporphyrin IX monomethylester cyclase complex (2); Coenzyme metabolism > chlorophyll metabolism > chlorophyll biosynthesis > protochlorophyllide oxidoreductase (POR) activities (5); Coenzyme metabolism > chlorophyll metabolism > chlorophyll biosynthesis > chlorophyll synthase (CHLG) (1); Coenzyme metabolism > chlorophyll metabolism > chlorophyll biosynthesis > chlorophyllide a oxygenase (CAO) (2); Coenzyme metabolism > chlorophyll metabolism > chlorophyll biosynthesis > divinyl chlorophyllide-a 8-vinyl-reductase (DVR) (1); Coenzyme metabolism > chlorophyll metabolism > chlorophyll biosynthesis > de novo phytyl-diphosphate biosynthesis (2)
